EMBL GEMs Comamonas serinivorans DSM 26136: PHAs Metabolism
Organism: Comamonas serinivorans DSM 26136
24 reactions and 2 genes.
The model file names no subsystems; reactions are grouped by the subsystem or pathway that their identifiers have in BiGG, VMH, KEGG or MetaCyc, so a group may be only a fragment of its pathway.

1. 3 Hydroxyacyl ACPCoA Transacylase (3HAACOAT100)
   (R)-3-Hydroxydecanoyl-[acyl-carrier protein] + CoA <=> Acyl carrier protein + (R)-Hydroxydecanoyl-CoA  (cytosol)

2. 3 Hydroxyacyl ACPCoA Transacylase (3HAACOAT120)
   (R)-3-Hydroxydodecanoyl-[acyl-carrier protein] + CoA <=> Acyl carrier protein + (R)-3-Hydroxydodecanoyl-CoA  (cytosol)

3. 3 Hydroxyacyl ACPCoA Transacylase (3HAACOAT140)
   (R)-3-Hydroxytetradecanoyl-[acyl-carrier protein] + CoA <=> Acyl carrier protein + (R)-3-hydroxytetradecanoyl-coa  (cytosol)

4. 3 Hydroxyacyl ACPCoA Transacylase (3HAACOAT60)
   (R)-3-Hydroxyhexanoyl-[acyl-carrier protein] + CoA <=> Acyl carrier protein + (R)-Hydroxyhexanoyl-CoA  (cytosol)

5. 3 Hydroxyacyl ACPCoA Transacylase (3HAACOAT80)
   (R)-3-Hydroxyoctanoyl-[acyl-carrier protein] + CoA <=> Acyl carrier protein + (R)-Hydroxyoctanoyl-CoA  (cytosol)

6. PHAPC80
   (R)-Hydroxyoctanoyl-CoA + Medium-chain length Polyhydroxyalkanoate growing. => CoA + C8:0-Medium-chain length Polyhydroxyalkanoate.  (cytosol)
   Genes: WP_087280415.1

7. DPHAPC80
   CoA + C8:0-Medium-chain length Polyhydroxyalkanoate. => (R)-Hydroxyoctanoyl-CoA + Medium-chain length Polyhydroxyalkanoate growing.  (cytosol)

8. 3R  3 Hydroxyacyl CoANADP oxidoreductase (RHACOAR80), EC 1.1.1.36
   3-Oxooctanoyl-CoA + H+ + NADPH <=> NADP+ + (R)-Hydroxyoctanoyl-CoA  (cytosol)
   Genes: WP_087284089.1

9. PHAPC100
   (R)-Hydroxydecanoyl-CoA + Medium-chain length Polyhydroxyalkanoate growing. => CoA + C10:0-Medium-chain length Polyhydroxyalkanoate.  (cytosol)
   Genes: WP_087280415.1

10. DPHAPC100
   CoA + C10:0-Medium-chain length Polyhydroxyalkanoate. => (R)-Hydroxydecanoyl-CoA + Medium-chain length Polyhydroxyalkanoate growing.  (cytosol)

11. 3R  3 Hydroxyacyl CoANADP oxidoreductase (RHACOAR100), EC 1.1.1.36
   3-Oxodecanoyl-CoA + H+ + NADPH <=> NADP+ + (R)-Hydroxydecanoyl-CoA  (cytosol)
   Genes: WP_087284089.1

12. PHAPC120
   (R)-3-Hydroxydodecanoyl-CoA + Medium-chain length Polyhydroxyalkanoate growing. => CoA + C12:0-Medium-chain length Polyhydroxyalkanoate.  (cytosol)
   Genes: WP_087280415.1

13. DPHAPC120
   CoA + C12:0-Medium-chain length Polyhydroxyalkanoate. => (R)-3-Hydroxydodecanoyl-CoA + Medium-chain length Polyhydroxyalkanoate growing.  (cytosol)

14. R  Hydroxyacyl CoANADP oxidoreductase (RHACOAR120)
   3-Oxododecanoyl-CoA + H+ + NADPH <=> NADP+ + (R)-3-Hydroxydodecanoyl-CoA  (cytosol)
   Genes: WP_087284089.1

15. PHAPC121
   (R)-Hydroxydodecanoyl-5-en-CoA + Medium-chain length Polyhydroxyalkanoate growing. => CoA + C12:1-Medium-chain length Polyhydroxyalkanoate.  (cytosol)
   Genes: WP_087280415.1

16. DPHAPC121
   CoA + C12:1-Medium-chain length Polyhydroxyalkanoate. => (R)-Hydroxydodecanoyl-5-en-CoA + Medium-chain length Polyhydroxyalkanoate growing.  (cytosol)

17. PHAPC140
   (R)-3-hydroxytetradecanoyl-coa + Medium-chain length Polyhydroxyalkanoate growing. => CoA + C14:0-Medium-chain length Polyhydroxyalkanoate.  (cytosol)
   Genes: WP_087280415.1

18. DPHAPC140
   CoA + C14:0-Medium-chain length Polyhydroxyalkanoate. => (R)-3-hydroxytetradecanoyl-coa + Medium-chain length Polyhydroxyalkanoate growing.  (cytosol)

19. 3R  3 Hydroxyacyl CoANADP oxidoreductase (RHACOAR140), EC 1.1.1.36
   3-Oxotetradecanoyl-CoA + H+ + NADPH <=> NADP+ + (R)-3-hydroxytetradecanoyl-coa  (cytosol)
   Genes: WP_087284089.1

20. PHAPC141
   (R)-3-hydroxy-cis-myristol-7-eoyl-CoA + Medium-chain length Polyhydroxyalkanoate growing. => CoA + C14:1-Medium-chain length Polyhydroxyalkanoate.  (cytosol)
   Genes: WP_087280415.1

21. DPHAPC141
   CoA + C14:1-Medium-chain length Polyhydroxyalkanoate. => (R)-3-hydroxy-cis-myristol-7-eoyl-CoA + Medium-chain length Polyhydroxyalkanoate growing.  (cytosol)

22. PHAPC60
   (R)-Hydroxyhexanoyl-CoA + Medium-chain length Polyhydroxyalkanoate growing. => CoA + C6:0-Medium-chain length Polyhydroxyalkanoate  (cytosol)
   Genes: WP_087280415.1

23. DPHAPC60
   CoA + C6:0-Medium-chain length Polyhydroxyalkanoate => (R)-Hydroxyhexanoyl-CoA + Medium-chain length Polyhydroxyalkanoate growing.  (cytosol)

24. 3R  3 Hydroxyacyl CoANADP oxidoreductase (RHACOAR60), EC 1.1.1.36
   3-Oxohexanoyl-CoA + H+ + NADPH <=> NADP+ + (R)-Hydroxyhexanoyl-CoA  (cytosol)
   Genes: WP_087284089.1

Genes: WP_087280415.1, WP_087284089.1